# SELENOH
Organism: Homo sapiens
Evidence: text mining, prediction, high-throughput screens or automatic expansion of pathway diagrams; not curated as such by hand
Identifier: Q8IZQ5
Protein name: Selenoprotein H

Text-mined or predicted regulation:
- NKX3-1 (Homeobox protein Nkx-3.1) induces transcription of SELENOH [ExTRI; PMID 22320386]
- Transcription factors without a cited paper, each regulates transcription of SELENOH: BCLAF1 [ENCODE-proximal]; E2F4 [ARACNe-GTEx, PAZAR, DoRothEA confidence D]; ETS1, FOXP1, HNF4A, MITF, STAT1, TFAP2C [PAZAR, DoRothEA confidence D]; ZBTB11 [ReMap, DoRothEA confidence D]

Intercellular roles and location: intracellular, transmembrane